AGORA2 Cohnella laeviribosi DSM 21336: Pyrimidine catabolism
Organism: Cohnella laeviribosi DSM 21336
14 reactions and 8 genes.

1. Cytosine Deaminase, EC 3.5.4.1
   cytosine + H2O + H+ -> Ammonium + uracil  (cytosol)
   Genes: F560_RS0100455
   Rhea 20608; KEGG R00974; MetaNetX MNXR96927

2. Pyrimidine-Nucleoside Phosphorylase (Uracil), EC 2.4.2.2, 2.4.2.3
   phosphate + Uridine <-> alpha-D-Ribose 1-phosphate + uracil  (cytosol)
   Genes: F560_RS0114685 or F560_RS0102825
   Rhea 24391; KEGG R01876; MetaNetX MNXR103377

3. pyrimidine nucleoside phosphorylase cytosine, EC 2.4.2.2
   cytosine + alpha-D-Ribose 1-phosphate <-> Cytidine + phosphate  (cytosol)
   Genes: F560_RS0114685
   MetaNetX MNXR4547

4. Cytidine Deaminase, EC 3.5.4.5
   Cytidine + H2O + H+ -> Ammonium + Uridine  (cytosol)
   Genes: F560_RS0108225
   Rhea 16072; KEGG R01878; MetaNetX MNXR97039

5. DCMP Deaminase, EC 3.5.4.12
   dCMP + H2O + H+ <-> dUMP + Ammonium  (cytosol)
   Genes: F560_RS0117080
   Rhea 22927; KEGG R01663; MetaNetX MNXR97185

6. 5-Nucleotidase (dUMP), EC 3.1.3.5, 3.1.3.89
   dUMP + H2O -> Deoxyuridine + phosphate  (cytosol)
   Genes: F560_RS0121605
   Rhea 29358; KEGG R02102; MetaNetX MNXR102028

7. DUTP Diphosphatase, EC 3.6.1.-, 3.6.1.23, 3.6.1.9
   dUTP + H2O -> dUMP + H+ + Diphosphate  (cytosol)
   Genes: F560_RS0100915
   Rhea 10251; KEGG R02100; MetaNetX MNXR97822

8. 5-Methylcytosine aminohydrolase, EC 3.5.4.1
   5-Methylcytosine + H2O + H+ -> Ammonium + Thymine  (cytosol)
   Genes: F560_RS0100455
   MetaNetX MNXR83288

9. 5-Nucleotidase (dCMP), EC 3.1.3.5, 3.1.3.89
   dCMP + H2O -> Deoxycytidine + phosphate  (cytosol)
   Genes: F560_RS0121605
   Rhea 29366; KEGG R01664; MetaNetX MNXR102033

10. Deoxycytidine Deaminase, EC 3.5.4.5
   Deoxycytidine + H2O + H+ -> Deoxyuridine + Ammonium  (cytosol)
   Genes: F560_RS0108225
   Rhea 13436; KEGG R02485; MetaNetX MNXR97207

11. 5-Nucleotidase (CMP), EC 3.1.3.5, 3.1.3.91
   CMP + H2O -> Cytidine + phosphate  (cytosol)
   Genes: F560_RS0121605
   Rhea 29370; KEGG R00511; MetaNetX MNXR102034

12. 5-Nucleotidase (dTMP), EC 3.1.3.35, 3.1.3.5, 3.1.3.89
   dTMP + H2O -> phosphate + Thymidine  (cytosol)
   Genes: F560_RS0121605
   Rhea 11083; KEGG R01569; MetaNetX MNXR102035

13. P1,P4-Bis(5-nucleosyl)-tetraphosphate nucleotidohydrolase, EC 3.6.1.17
   H2O + P1,P4-Bis(5-uridyl) tetraphosphate; UppppU <-> 2 H+ + UMP + UTP  (cytosol)
   Genes: F560_RS0108285
   MetaNetX MNXR73713

14. 5-Nucleotidase (UMP), EC 3.1.3.5
   H2O + UMP -> phosphate + Uridine  (cytosol)
   Genes: F560_RS0121605
   Rhea 29362; KEGG R00963; MetaNetX MNXR102032

Genes: F560_RS0100455, F560_RS0108225, F560_RS0117080, F560_RS0100915, F560_RS0121605, F560_RS0114685, F560_RS0102825, F560_RS0108285